CoA synthesis in Prevotella aurantiaca JCM 15754
Subsystem of AGORA2 Prevotella aurantiaca JCM 15754, a genome-scale metabolic model of Prevotella aurantiaca JCM 15754, version 2.01. It holds 9 reactions and 6 genes.
Reactions are grouped by the subsystem they have in other AGORA2 strains.

- apoprotein + Coenzyme A -> acyl carrier protein + proton + adenosine 3,5-bismonophosphate(4-) in the cytoplasm. acyl-carrier protein synthase (EC 2.7.8.7), no gene assigned. MetaNetX MNXR81542.
- 3-methyl-2-oxobutanoate + Water + 5,10-Methylenetetrahydrofolate -> 2-Dehydropantoate + 5,6,7,8-Tetrahydrofolate in the cytoplasm. 3-methyl-2-oxobutanoate hydroxymethyltransferase (EC 2.1.2.11), encoded by JCM15754_RS02680. MetaNetX MNXR3626.
- beta-alanine + ATP + (R)-Pantoate -> AMP + proton + (R)-Pantothenate + Diphosphate in the cytoplasm. pantothenate synthase (EC 6.3.2.1), encoded by JCM15754_RS07050. MetaNetX MNXR4088.
- ATP + (R)-Pantothenate -> D-4-Phosphopantothenate + ADP + proton in the cytoplasm. Pantothenate Kinase (EC 2.7.1.33), encoded by JCM15754_RS10230. Rhea 16376; KEGG R03018; MetaNetX MNXR103050.
- D-4-Phosphopantothenate + ATP + L-cysteine -> N-((R)-4-Phosphopantothenoyl)-L-cysteine + AMP + proton + Diphosphate in the cytoplasm. Phosphopantothenate-Cysteine Ligase (EC 6.3.2.-, 6.3.2.5), encoded by JCM15754_RS00060. Rhea 25159; KEGG R04230; MetaNetX MNXR103120.
- N-((R)-4-Phosphopantothenoyl)-L-cysteine + proton -> Carbon dioxide + Pantetheine 4-phosphate in the cytoplasm. Phosphopantothenoylcysteine Decarboxylase (EC 4.1.1.36), encoded by JCM15754_RS00060 and JCM15754_RS00060. Rhea 16796; KEGG R03269; MetaNetX MNXR103098.
- ATP + proton + Pantetheine 4-phosphate -> Dephospho-CoA + Diphosphate in the cytoplasm. Phosphopantetheine Adenylyltransferase (Ec 2.7.7.3), encoded by JCM15754_RS14080. MetaNetX MNXR4514.
- ATP + Dephospho-CoA -> ADP + Coenzyme A + proton in the cytoplasm. Dephospho Coenzyme A Kinase (EC 2.7.1.24), encoded by JCM15754_RS06755. Rhea 18248; KEGG R00130; MetaNetX MNXR97762.
- D-4-Phosphopantothenate + CTP + L-cysteine -> N-((R)-4-Phosphopantothenoyl)-L-cysteine + CMP + proton + Diphosphate in the cytoplasm. (R)-4-Phosphopantothenate:L-Cysteine Ligase Ec:6.3.2.5, encoded by JCM15754_RS00060. MetaNetX MNXR4400.

Genes: JCM15754_RS06755, JCM15754_RS02680, JCM15754_RS07050, JCM15754_RS10230, JCM15754_RS00060, JCM15754_RS14080